A KEGG organism pathway
Organism: Myxococcus faecalis (Prokaryotes > Bacteria > Myxococcota > Myxococcus)
Derived from the reference map by orthology, which does not show that the pathway is active here.
Only part of this genome's gene assignments is listed here.

## Genes
rplJ (VZP55_35305): large subunit ribosomal protein L10 [K02864]
rplK (VZP55_35315): large subunit ribosomal protein L11 [K02867]
rplN (VZP55_29480): large subunit ribosomal protein L14 [K02874]
rplO (VZP55_29525): large subunit ribosomal protein L15 [K02876]
rplP (VZP55_29465): large subunit ribosomal protein L16 [K02878]
rplR (VZP55_29510): large subunit ribosomal protein L18 [K02881]
rplT (VZP55_31250): large subunit ribosomal protein L20 [K02887]
rplU (VZP55_02865): large subunit ribosomal protein L21 [K02888]
rplV (VZP55_29455): large subunit ribosomal protein L22 [K02890]
rplX (VZP55_29485): large subunit ribosomal protein L24 [K02895]
rpmA (VZP55_02860): large subunit ribosomal protein L27 [K02899]
rpmB (VZP55_37435): large subunit ribosomal protein L28 [K02902]
rpmC (VZP55_29470): large subunit ribosomal protein L29 [K02904]
rplC (VZP55_29800): large subunit ribosomal protein L3 [K02906]
rpmD (VZP55_29520): large subunit ribosomal protein L30 [K02907]
rpmE (VZP55_23855): large subunit ribosomal protein L31 [K02909]
rpmG (VZP55_25080): large subunit ribosomal protein L33 [K02913]
rpmG (VZP55_35335): large subunit ribosomal protein L33 [K02913]
rpmH (VZP55_10930): large subunit ribosomal protein L34 [K02914]
rpmI (VZP55_31245): large subunit ribosomal protein L35 [K02916]
rpmJ (VZP55_29550): large subunit ribosomal protein L36 [K02919]
rplE (VZP55_29490): large subunit ribosomal protein L5 [K02931]
rplL (VZP55_35300): large subunit ribosomal protein L7/L12 [K02935]
rplI (VZP55_24195): large subunit ribosomal protein L9 [K02939]
VZP55_32240: 30S ribosomal protein S1 [K02945]
rpsK (VZP55_29560): small subunit ribosomal protein S11 [K02948]
rpsL (VZP55_29410): small subunit ribosomal protein S12 [K02950]
rpsM (VZP55_29555): small subunit ribosomal protein S13 [K02952]
rpsP (VZP55_30860): small subunit ribosomal protein S16 [K02959]
rpsQ (VZP55_29475): small subunit ribosomal protein S17 [K02961]
rpsR (VZP55_24200): small subunit ribosomal protein S18 [K02963]
rpsS (VZP55_29450): small subunit ribosomal protein S19 [K02965]
rpsB (VZP55_22520): small subunit ribosomal protein S2 [K02967]
rpsU (VZP55_23005): small subunit ribosomal protein S21 [K02970]
rpsC (VZP55_29460): small subunit ribosomal protein S3 [K02982]
rpsD (VZP55_29565): small subunit ribosomal protein S4 [K02986]
rpsD (VZP55_38325): small subunit ribosomal protein S4 [K02986]
rpsE (VZP55_29515): small subunit ribosomal protein S5 [K02988]
rpsF (VZP55_24205): small subunit ribosomal protein S6 [K02990]
rpsG (VZP55_29415): small subunit ribosomal protein S7 [K02992]
rpsH (VZP55_29500): small subunit ribosomal protein S8 [K02994]
rpsI (VZP55_41590): small subunit ribosomal protein S9 [K02996]

The pathway described above: Ribosome - Myxococcus faecalis
KEGG pathway mfae03010
Class: Genetic Information Processing > Translation
